Organism: Ovis aries

Receptors in cell-cell communication lists:
ENSOARG00020021482: listed by ConnectomeDB2025; inferred from the human pair; PMID 23086448
NOTCH1: listed by ConnectomeDB2025; inferred from the human pair; PMID 11006133, 32820046, 7697721
NOTCH2: listed by ConnectomeDB2025; inferred from the human pair; PMID 10551863, 10958687, 32820046
NOTCH3: listed by ConnectomeDB2025; inferred from the human pair; PMID 11006133, 12482954, 14714274, 18182388, 19147503
NOTCH4: listed by ConnectomeDB2025; inferred from the human pair; PMID 36044575

Ligand: JAG1